# Bacillus cereus FDAARGOS_797

Carbohydrate-active enzymes of this genome, by CAZy family (locus or protein name [GenBank protein]).
Taxonomy ID: 1396
Lineage: cellular organisms; Bacteria; Bacillati; Bacillota; Bacilli; Caryophanales; Bacillaceae; Bacillus; group; Bacillus cereus
Glycoside Hydrolases (GH) in 27 proteins; GlycosylTransferases (GT) in 42 proteins; Carbohydrate Esterases (CE) in 12 proteins; Auxiliary Activitys (AA) in 2 proteins; Carbohydrate-Binding Modules (CBM) in 14 proteins

GH4
  FOC91_11055 (CelF) [QKI12498.1]
GH13
  FOC91_07400 [QKI11868.1]
  FOC91_17070 (MalL) [QKI13621.1]
  FOC91_06285 (TreC) [QKI11668.1]
  FOC91_20065 (AmyS) [QKI14181.1]
  FOC91_03620 [QKI11177.1]
GH18
  FOC91_18870 [QKI13959.1]
GH18+CBM2
  FOC91_07325 [QKI11853.1]
GH18+CE4+GT2
  FOC91_20355 [QKI16015.1]
GH23
  FOC91_00850 [QKI10638.1]
  FOC91_28865 [QKI15823.1]
GH25
  FOC91_23135 [QKI14763.1]
  FOC91_20270 [QKI14221.1]
GH32
  FOC91_05550 (ScrB) [QKI11546.1]
GH73
  FOC91_28325 [QKI15722.1]
GH78
  FOC91_26090 [QKI15308.1]
GH113
  FOC91_21065 [QKI14365.1]
GH126
  FOC91_10960 [QKI12480.1]
GH170
  FOC91_05185 [QKI11476.1]
  FOC91_05370 [QKI11511.1]
  FOC91_05340 [QKI11505.1]
GHnc
  FOC91_27465 [QKI15563.1]
GT1
  FOC91_23900 [QKI14904.1]
  FOC91_26895 [QKI15452.1]
GT2
  FOC91_09880 [QKI12270.1]
  FOC91_03380 [QKI15924.1]
  FOC91_07440 [QKI11876.1]
  FOC91_10880 [QKI12464.1]
  FOC91_09855 [QKI12265.1]
  FOC91_03360 [QKI11126.1]
  FOC91_25905 [QKI15276.1]
GT2+GT2
  FOC91_19915 [QKI14154.1]
  FOC91_07040 [QKI11797.1]
  FOC91_22105 [QKI16023.1]
  FOC91_07025 [QKI15937.1]
  FOC91_22115 [QKI14568.1]
  FOC91_22100 [QKI14566.1]
GT4
  FOC91_13375 [QKI12916.1]
  FOC91_10690 [QKI12426.1]
  FOC91_09915 [QKI12277.1]
  FOC91_10695 [QKI12427.1]
  FOC91_01750 (BshA) [QKI10819.1]
GT5
  FOC91_12835 (GlgA) [QKI15965.1]
GT26
  FOC91_10700 [QKI12428.1]
  FOC91_09920 [QKI12278.1]
  FOC91_22825 [QKI14702.1]
GT28
  FOC91_18735 [QKI13935.1]
  FOC91_17900 (MurG) [QKI13779.1]
  FOC91_15895 (MurG) [QKI13395.1]
  FOC91_07005 [QKI11792.1]
GT35
  FOC91_12840 (GlgP) [QKI12813.1]
GT51
  FOC91_06715 [QKI11752.1]
  FOC91_10150 [QKI12322.1]
  FOC91_04015 [QKI11253.1]
  FOC91_02155 [QKI10897.1]
  FOC91_25620 [QKI15222.1]
  FOC91_01680 [QKI10805.1]
GT102
  FOC91_25900 [QKI15275.1]
GT119
  FOC91_17895 (SpovE) [QKI13778.1]
  FOC91_17410 [QKI13687.1]
  FOC91_16360 [QKI13484.1]
  FOC91_03385 [QKI11130.1]
GTnc
  FOC91_19940 (fragment) [QKI16013.1]
CE4
  FOC91_19465 (PdaB) [QKI14072.1]
  FOC91_08700 (PdaB) [QKI12070.1]
  FOC91_07125 (PdaA) [QKI11813.1]
  FOC91_11080 [QKI12503.1]
  FOC91_22490 [QKI14641.1]
  FOC91_27440 [QKI15558.1]
  FOC91_18435 [QKI13881.1]
  FOC91_28230 [QKI15704.1]
  FOC91_27505 [QKI15571.1]
CE9
  FOC91_16865 (NagA) [QKI15990.1]
CE14
  FOC91_01755 (Bshb1) [QKI10820.1]
AA10
  FOC91_23025 [QKI14741.1]
AA10+CBM5
  FOC91_23175 [QKI14771.1]
CBM34+GH13
  FOC91_17075 [QKI13622.1]
CBM41+CBM48+GH13
  FOC91_23505 (PulA) [QKI14830.1]
CBM48+GH13
  FOC91_12820 (GlgB) [QKI12810.1]
CBM50
  FOC91_02030 [QKI10873.1]
  FOC91_15045 (ExsA) [QKI13232.1]
  FOC91_14885 (SpoviD) [QKI13200.1]
  FOC91_01995 [QKI10866.1]
CBM50+CBM50
  FOC91_18650 [QKI13923.1]
CBM50+CBM50+GH18
  FOC91_19515 [QKI14082.1]
CBM68+CBM48+GH13
  FOC91_13680 (PulA) (fragment) [QKI15969.1]